AGORA2 Campylobacter subantarcticus LMG 24377: NAD metabolism
Organism: Campylobacter subantarcticus LMG 24377
10 reactions and 8 genes.

1. NAD Kinase, EC 2.7.1.23
   ATP + NAD+ → ADP + H+ + NADP+  (cytosol)
   Genes: CSUB8523_RS03900
   Rhea 18632; KEGG R00104; MetaNetX MNXR101882

2. NAD kinase (dTTP), EC 2.7.1.23
   dTTP + NAD+ → dTDP + H+ + NADP+  (cytosol)
   Genes: CSUB8523_RS03900
   MetaNetX MNXR94325

3. Purine-Nucleoside Phosphorylase, EC 2.4.2.-, 2.4.2.1
   phosphate + N-Ribosylnicotinamide ⇌ H+ + Nicotinamide + alpha-D-Ribose 1-phosphate  (cytosol)
   Genes: CSUB8523_RS00090
   KEGG R02294; MetaNetX MNXR103048

4. nicotinamidase, EC 3.5.1.19
   H2O + Nicotinamide → Nicotinate + Ammonium  (cytosol)
   Genes: CSUB8523_RS01035
   MetaNetX MNXR83458

5. NAPRTase, EC 2.4.2.11
   H+ + Nicotinate + 5-Phospho-alpha-D-ribose 1-diphosphate → Nicotinate D-ribonucleotide + Diphosphate  (cytosol)
   Genes: CSUB8523_RS07320
   MetaNetX MNXR101910

6. Nicotinate-Nucleotide Adenylyltransferase, EC 2.7.7.1, 2.7.7.18
   ATP + H+ + Nicotinate D-ribonucleotide → Deamino-NAD+ + Diphosphate  (cytosol)
   Genes: CSUB8523_RS02180
   Rhea 22863; KEGG R03005; MetaNetX MNXR101978

7. NAD synthase (nh3), EC 6.3.1.5, 6.3.5.1
   ATP + Deamino-NAD+ + Ammonium → AMP + H+ + NAD+ + Diphosphate  (cytosol)
   Genes: CSUB8523_RS05855
   Rhea 21191; KEGG R00189; MetaNetX MNXR101897

8. Nicotinate-nucleotide dimethylbenzimidazole phosphoribosyltransferase, EC 2.4.2.21
   5,6-Dimethylbenzimidazole + Nicotinate D-ribonucleotide → N1-(5-Phospho-alpha-D-ribosyl)-5,6-dimethylbenzimidazole + H+ + Nicotinate  (cytosol)
   MetaNetX MNXR3837

9. nucleotide phosphatase, EC 2.4.2.1
   H+ + Nicotinate + alpha-D-Ribose 1-phosphate ⇌ Nicotinate D-ribonucleoside + phosphate  (cytosol)
   Genes: CSUB8523_RS00090
   MetaNetX MNXR3856

10. Nicotinate D-Ribonucleotide Phosphohydrolase, EC 3.1.3.-, 3.1.3.5
   H2O + Nicotinate D-ribonucleotide → Nicotinate D-ribonucleoside + phosphate  (cytosol)
   Genes: CSUB8523_RS08350 or CSUB8523_RS00880
   Rhea 30938; KEGG R03346; MetaNetX MNXR102027